Organism: Populus trichocarpa
Source: PlantRegMap (part 5 of 5)
Method: promoter scan with the factor's binding motif, no further support

Genes with the motif in their promoter, continued:
Potri.015G064500, Potri.015G064700, Potri.015G066500, Potri.015G066700, Potri.015G066900, Potri.015G067000, Potri.015G067400, Potri.015G067500, Potri.015G068100, Potri.015G068500, Potri.015G068900, Potri.015G069000, Potri.015G069100, Potri.015G069300, Potri.015G070300, Potri.015G070500, Potri.015G070800, Potri.015G070900, Potri.015G071800, Potri.015G072100, Potri.015G072500, Potri.015G072900, Potri.015G073200, Potri.015G073700, Potri.015G074000,
Potri.015G074300, Potri.015G074400, Potri.015G074600, Potri.015G074800, Potri.015G074900, Potri.015G075000, Potri.015G075100, Potri.015G075200, Potri.015G075600, Potri.015G075900, Potri.015G076300, Potri.015G076400, Potri.015G077400, Potri.015G077600, Potri.015G078000, Potri.015G078100, Potri.015G078300, Potri.015G078700, Potri.015G079100, Potri.015G079500, Potri.015G080900, Potri.015G081000, Potri.015G082500, Potri.015G082800, Potri.015G082900,
Potri.015G083100, Potri.015G083200, Potri.015G083400, Potri.015G083500, Potri.015G084800, Potri.015G086400, Potri.015G087100, Potri.015G087200, Potri.015G087900, Potri.015G088100, Potri.015G088900, Potri.015G089300, Potri.015G089500, Potri.015G090100, Potri.015G090500, Potri.015G090600, Potri.015G090800, Potri.015G091200, Potri.015G092300, Potri.015G092900, Potri.015G093700, Potri.015G094900, Potri.015G095000, Potri.015G095300, Potri.015G097000,
Potri.015G097900, Potri.015G098900, Potri.015G100200, Potri.015G100700, Potri.015G102200, Potri.015G102700, Potri.015G102800, Potri.015G102900, Potri.015G103100, Potri.015G103200, Potri.015G104000, Potri.015G104100, Potri.015G104200, Potri.015G105100, Potri.015G105800, Potri.015G105900, Potri.015G106300, Potri.015G108100, Potri.015G108900, Potri.015G109800, Potri.015G110400, Potri.015G110600, Potri.015G111000, Potri.015G111500, Potri.015G111600,
Potri.015G112000, Potri.015G112200, Potri.015G113000, Potri.015G114800, Potri.015G115200, Potri.015G115300, Potri.015G116100, Potri.015G117500, Potri.015G118000, Potri.015G118200, Potri.015G118400, Potri.015G119300, Potri.015G120700, Potri.015G121100, Potri.015G121900, Potri.015G122200, Potri.015G122700, Potri.015G122800, Potri.015G122900, Potri.015G123300, Potri.015G123600, Potri.015G124500, Potri.015G124800, Potri.015G125400, Potri.015G126900,
Potri.015G127100, Potri.015G128800, Potri.015G129200, Potri.015G129600, Potri.015G130200, Potri.015G130800, Potri.015G132700, Potri.015G133400, Potri.015G134600, Potri.015G134900, Potri.015G135200, Potri.015G135300, Potri.015G135600, Potri.015G136700, Potri.015G137100, Potri.015G137400, Potri.015G138100, Potri.015G138300, Potri.015G139800, Potri.015G139900, Potri.015G140600, Potri.015G141100, Potri.015G141200, Potri.015G141300, Potri.015G141400,
Potri.015G141800, Potri.015G141900, Potri.015G142500, Potri.015G142600, Potri.015G143300, Potri.015G144000, Potri.015G144700, Potri.015G144900, Potri.015G145000, Potri.015G145300, Potri.015G145400, Potri.015G145900, Potri.015G146000, Potri.015G146100, Potri.015G146200, Potri.015G147700, Potri.015G147900, Potri.016G000100, Potri.016G000400, Potri.016G000500, Potri.016G000900, Potri.016G001100, Potri.016G001200, Potri.016G001300, Potri.016G001700,
Potri.016G002000, Potri.016G002200, Potri.016G002500, Potri.016G003100, Potri.016G004000, Potri.016G005700, Potri.016G006700, Potri.016G007400, Potri.016G009200, Potri.016G010200, Potri.016G011200, Potri.016G011300, Potri.016G011700, Potri.016G011900, Potri.016G012000, Potri.016G012100, Potri.016G013300, Potri.016G013400, Potri.016G015700, Potri.016G018200, Potri.016G018700, Potri.016G019100, Potri.016G019300, Potri.016G019800, Potri.016G020100,
Potri.016G021100, Potri.016G021200, Potri.016G021600, Potri.016G021700, Potri.016G023100, Potri.016G023400, Potri.016G023800, Potri.016G024000, Potri.016G024500, Potri.016G025500, Potri.016G026000, Potri.016G026100, Potri.016G026500, Potri.016G026600, Potri.016G027300, Potri.016G028500, Potri.016G030300, Potri.016G030500, Potri.016G031100, Potri.016G032600, Potri.016G032700, Potri.016G033500, Potri.016G033600, Potri.016G033800, Potri.016G034000,
Potri.016G034100, Potri.016G034900, Potri.016G035000, Potri.016G035600, Potri.016G035700, Potri.016G036200, Potri.016G039400, Potri.016G039700, Potri.016G039900, Potri.016G040700, Potri.016G041900, Potri.016G042000, Potri.016G042500, Potri.016G043800, Potri.016G043900, Potri.016G044100, Potri.016G044500, Potri.016G044800, Potri.016G044900, Potri.016G045600, Potri.016G047600, Potri.016G047800, Potri.016G049700, Potri.016G049800, Potri.016G049900,
Potri.016G050400, Potri.016G050800, Potri.016G051000, Potri.016G051900, Potri.016G052700, Potri.016G052800, Potri.016G053000, Potri.016G053100, Potri.016G054300, Potri.016G054700, Potri.016G055100, Potri.016G055800, Potri.016G055900, Potri.016G056200, Potri.016G056400, Potri.016G056900, Potri.016G058200, Potri.016G058300, Potri.016G059400, Potri.016G059900, Potri.016G060100, Potri.016G060300, Potri.016G060900, Potri.016G062200, Potri.016G062800,
Potri.016G063500, Potri.016G064100, Potri.016G064300, Potri.016G064400, Potri.016G065000, Potri.016G065600, Potri.016G066400, Potri.016G067600, Potri.016G067800, Potri.016G068500, Potri.016G068800, Potri.016G069000, Potri.016G069100, Potri.016G069500, Potri.016G069800, Potri.016G071000, Potri.016G071800, Potri.016G072200, Potri.016G072500, Potri.016G072600, Potri.016G072800, Potri.016G072900, Potri.016G074000, Potri.016G074300, Potri.016G075200,
Potri.016G076100, Potri.016G078400, Potri.016G078500, Potri.016G079200, Potri.016G080000, Potri.016G080200, Potri.016G080800, Potri.016G081500, Potri.016G082900, Potri.016G083800, Potri.016G083900, Potri.016G084100, Potri.016G084700, Potri.016G084900, Potri.016G085300, Potri.016G086500, Potri.016G087100, Potri.016G087400, Potri.016G087500, Potri.016G087700, Potri.016G087900, Potri.016G088000, Potri.016G090600, Potri.016G091000, Potri.016G091100,
Potri.016G091400, Potri.016G091700, Potri.016G091800, Potri.016G092900, Potri.016G093100, Potri.016G093200, Potri.016G093600, Potri.016G094300, Potri.016G094500, Potri.016G094600, Potri.016G094900, Potri.016G095400, Potri.016G096400, Potri.016G096500, Potri.016G096900, Potri.016G097300, Potri.016G097400, Potri.016G097900, Potri.016G098100, Potri.016G098300, Potri.016G099200, Potri.016G099900, Potri.016G100000, Potri.016G103200, Potri.016G103600,
Potri.016G105000, Potri.016G105800, Potri.016G106000, Potri.016G106300, Potri.016G106900, Potri.016G107300, Potri.016G107800, Potri.016G108900, Potri.016G109100, Potri.016G109300, Potri.016G109900, Potri.016G110700, Potri.016G111800, Potri.016G112200, Potri.016G112700, Potri.016G112900, Potri.016G113100, Potri.016G113800, Potri.016G113900, Potri.016G114600, Potri.016G115400, Potri.016G115700, Potri.016G117900, Potri.016G119300, Potri.016G119500,
Potri.016G119800, Potri.016G120100, Potri.016G120500, Potri.016G120600, Potri.016G122000, Potri.016G122700, Potri.016G123100, Potri.016G124400, Potri.016G124500, Potri.016G124900, Potri.016G125400, Potri.016G125700, Potri.016G128100, Potri.016G128700, Potri.016G128800, Potri.016G129100, Potri.016G129400, Potri.016G131000, Potri.016G131200, Potri.016G131500, Potri.016G132000, Potri.016G132200, Potri.016G132300, Potri.016G132700, Potri.016G133400,
Potri.016G133700, Potri.016G134000, Potri.016G134600, Potri.016G134900, Potri.016G135300, Potri.016G135900, Potri.016G136500, Potri.016G136900, Potri.016G137800, Potri.016G138200, Potri.016G138600, Potri.016G138900, Potri.016G139500, Potri.016G139700, Potri.016G139900, Potri.016G140100, Potri.016G140500, Potri.016G140700, Potri.016G141400, Potri.016G141700, Potri.016G142700, Potri.016G142800, Potri.016G143100, Potri.016G144000, Potri.017G000300,
Potri.017G000400, Potri.017G000600, Potri.017G000900, Potri.017G001800, Potri.017G001900, Potri.017G002700, Potri.017G003100, Potri.017G003200, Potri.017G003500, Potri.017G003700, Potri.017G004700, Potri.017G005300, Potri.017G005800, Potri.017G006200, Potri.017G007300, Potri.017G009300, Potri.017G009700, Potri.017G009900, Potri.017G010100, Potri.017G010400, Potri.017G010700, Potri.017G010800, Potri.017G011700, Potri.017G011800, Potri.017G012400,
Potri.017G012500, Potri.017G012800, Potri.017G013300, Potri.017G013400, Potri.017G015800, Potri.017G016200, Potri.017G017000, Potri.017G017400, Potri.017G017500, Potri.017G020500, Potri.017G020600, Potri.017G022300, Potri.017G023100, Potri.017G023200, Potri.017G023700, Potri.017G024000, Potri.017G024300, Potri.017G025000, Potri.017G025700, Potri.017G026700, Potri.017G027000, Potri.017G028600, Potri.017G029000, Potri.017G029700, Potri.017G030900,
Potri.017G031400, Potri.017G032100, Potri.017G033800, Potri.017G034000, Potri.017G034100, Potri.017G034300, Potri.017G036100, Potri.017G036600, Potri.017G036900, Potri.017G038700, Potri.017G038900, Potri.017G039400, Potri.017G039500, Potri.017G039600, Potri.017G039800, Potri.017G039900, Potri.017G040000, Potri.017G040300, Potri.017G040400, Potri.017G040500, Potri.017G040600, Potri.017G040700, Potri.017G040900, Potri.017G041300, Potri.017G041900,
Potri.017G042500, Potri.017G042700, Potri.017G043300, Potri.017G043500, Potri.017G043600, Potri.017G044300, Potri.017G044500, Potri.017G044800, Potri.017G044900, Potri.017G045300, Potri.017G045400, Potri.017G045700, Potri.017G046500, Potri.017G046700, Potri.017G047500, Potri.017G048000, Potri.017G048700, Potri.017G049000, Potri.017G049200, Potri.017G049600, Potri.017G049800, Potri.017G050300, Potri.017G051300, Potri.017G051700, Potri.017G052200,
Potri.017G052300, Potri.017G053100, Potri.017G053500, Potri.017G053600, Potri.017G053800, Potri.017G054000, Potri.017G054200, Potri.017G054300, Potri.017G054500, Potri.017G054700, Potri.017G054900, Potri.017G055600, Potri.017G055700, Potri.017G055900, Potri.017G056200, Potri.017G056400, Potri.017G056700, Potri.017G057100, Potri.017G057400, Potri.017G057800, Potri.017G058100, Potri.017G058400, Potri.017G059200, Potri.017G059300, Potri.017G059400,
Potri.017G060400, Potri.017G060500, Potri.017G061600, Potri.017G062000, Potri.017G062500, Potri.017G063200, Potri.017G063500, Potri.017G064800, Potri.017G065300, Potri.017G065500, Potri.017G066300, Potri.017G066700, Potri.017G067200, Potri.017G067600, Potri.017G068000, Potri.017G068500, Potri.017G069300, Potri.017G069500, Potri.017G069800, Potri.017G070300, Potri.017G071000, Potri.017G071300, Potri.017G071400, Potri.017G071500, Potri.017G071800,
Potri.017G071900, Potri.017G072100, Potri.017G072300, Potri.017G073500, Potri.017G073700, Potri.017G074400, Potri.017G074600, Potri.017G074800, Potri.017G074900, Potri.017G075000, Potri.017G075600, Potri.017G076300, Potri.017G076500, Potri.017G076600, Potri.017G077300, Potri.017G078100, Potri.017G078800, Potri.017G079600, Potri.017G079700, Potri.017G081300, Potri.017G081400, Potri.017G081500, Potri.017G081600, Potri.017G083800, Potri.017G084900,
Potri.017G085100, Potri.017G085300, Potri.017G086200, Potri.017G086700, Potri.017G087600, Potri.017G087900, Potri.017G088700, Potri.017G089700, Potri.017G090000, Potri.017G090400, Potri.017G090500, Potri.017G092100, Potri.017G092600, Potri.017G093100, Potri.017G093200, Potri.017G094100, Potri.017G094900, Potri.017G096600, Potri.017G096800, Potri.017G096900, Potri.017G097200, Potri.017G097600, Potri.017G097700, Potri.017G097800, Potri.017G098000,
Potri.017G098200, Potri.017G098400, Potri.017G099100, Potri.017G100500, Potri.017G101700, Potri.017G102500, Potri.017G102600, Potri.017G103200, Potri.017G103400, Potri.017G104700, Potri.017G104900, Potri.017G105000, Potri.017G105100, Potri.017G105200, Potri.017G106000, Potri.017G106100, Potri.017G106500, Potri.017G107400, Potri.017G108700, Potri.017G109000, Potri.017G109400, Potri.017G110800, Potri.017G111600, Potri.017G111800, Potri.017G112300,
Potri.017G112400, Potri.017G112500, Potri.017G112800, Potri.017G114000, Potri.017G114400, Potri.017G114700, Potri.017G115100, Potri.017G115200, Potri.017G116000, Potri.017G116300, Potri.017G116400, Potri.017G116500, Potri.017G116700, Potri.017G116900, Potri.017G117200, Potri.017G117900, Potri.017G118500, Potri.017G119100, Potri.017G120000, Potri.017G120100, Potri.017G120700, Potri.017G121000, Potri.017G122200, Potri.017G122300, Potri.017G122600,
Potri.017G122900, Potri.017G123200, Potri.017G123500, Potri.017G124300, Potri.017G124400, Potri.017G124800, Potri.017G125300, Potri.017G127200, Potri.017G127700, Potri.017G128100, Potri.017G128700, Potri.017G129400, Potri.017G129900, Potri.017G130000, Potri.017G130700, Potri.017G131000, Potri.017G133000, Potri.017G133100, Potri.017G133600, Potri.017G135400, Potri.017G135700, Potri.017G136200, Potri.017G136700, Potri.017G136800, Potri.017G137600,
Potri.017G138600, Potri.017G138700, Potri.017G139100, Potri.017G139400, Potri.017G139600, Potri.017G140300, Potri.017G140800, Potri.017G142000, Potri.017G142500, Potri.017G143100, Potri.017G143500, Potri.017G144800, Potri.017G144900, Potri.017G146800, Potri.017G147700, Potri.017G147800, Potri.017G148000, Potri.017G150600, Potri.017G151200, Potri.017G151500, Potri.017G151900, Potri.017G152200, Potri.017G153000, Potri.017G153200, Potri.017G154600,
Potri.017G154900, Potri.017G155100, Potri.017G155200, Potri.017G155300, Potri.018G000900, Potri.018G001000, Potri.018G001400, Potri.018G001500, Potri.018G001800, Potri.018G002000, Potri.018G002200, Potri.018G002300, Potri.018G003200, Potri.018G004800, Potri.018G005300, Potri.018G005600, Potri.018G005800, Potri.018G007300, Potri.018G008500, Potri.018G009000, Potri.018G009500, Potri.018G009700, Potri.018G009900, Potri.018G010500, Potri.018G011200,
Potri.018G011400, Potri.018G011500, Potri.018G011700, Potri.018G012000, Potri.018G012400, Potri.018G013500, Potri.018G013600, Potri.018G014100, Potri.018G014800, Potri.018G015100, Potri.018G015200, Potri.018G015800, Potri.018G017600, Potri.018G018200, Potri.018G018300, Potri.018G019600, Potri.018G020700, Potri.018G020900, Potri.018G021300, Potri.018G021600, Potri.018G021700, Potri.018G022400, Potri.018G022700, Potri.018G023000, Potri.018G023400,
Potri.018G024500, Potri.018G025300, Potri.018G026000, Potri.018G026100, Potri.018G026400, Potri.018G026500, Potri.018G027100, Potri.018G027600, Potri.018G028200, Potri.018G028300, Potri.018G028600, Potri.018G028800, Potri.018G028900, Potri.018G029300, Potri.018G031100, Potri.018G031900, Potri.018G032200, Potri.018G032800, Potri.018G035100, Potri.018G036400, Potri.018G036700, Potri.018G038800, Potri.018G039400, Potri.018G039500, Potri.018G040000,
Potri.018G040900, Potri.018G041000, Potri.018G041300, Potri.018G041800, Potri.018G041900, Potri.018G042100, Potri.018G042300, Potri.018G043100, Potri.018G043500, Potri.018G043700, Potri.018G044100, Potri.018G044700, Potri.018G045100, Potri.018G046400, Potri.018G048100, Potri.018G048300, Potri.018G048500, Potri.018G049700, Potri.018G049800, Potri.018G050300, Potri.018G050500, Potri.018G052000, Potri.018G052100, Potri.018G052700, Potri.018G054600,
Potri.018G055100, Potri.018G055900, Potri.018G057200, Potri.018G057600, Potri.018G057800, Potri.018G058500, Potri.018G058800, Potri.018G059400, Potri.018G059900, Potri.018G061000, Potri.018G061500, Potri.018G061900, Potri.018G062300, Potri.018G062400, Potri.018G063100, Potri.018G063600, Potri.018G064300, Potri.018G064900, Potri.018G065000, Potri.018G067600, Potri.018G067800, Potri.018G068100, Potri.018G068900, Potri.018G070300, Potri.018G072300,
Potri.018G072500, Potri.018G072600, Potri.018G073000, Potri.018G073800, Potri.018G074500, Potri.018G074900, Potri.018G075700, Potri.018G075900, Potri.018G076600, Potri.018G077100, Potri.018G077400, Potri.018G077600, Potri.018G077900, Potri.018G078400, Potri.018G079100, Potri.018G080100, Potri.018G080700, Potri.018G080800, Potri.018G081500, Potri.018G082000, Potri.018G082100, Potri.018G083200, Potri.018G083400, Potri.018G084100, Potri.018G084500,
Potri.018G084900, Potri.018G086800, Potri.018G088000, Potri.018G088100, Potri.018G090400, Potri.018G090600, Potri.018G091000, Potri.018G091100, Potri.018G091700, Potri.018G092400, Potri.018G094100, Potri.018G094400, Potri.018G094500, Potri.018G095600, Potri.018G095800, Potri.018G096700, Potri.018G097300, Potri.018G097500, Potri.018G098000, Potri.018G098300, Potri.018G098500, Potri.018G099200, Potri.018G099500, Potri.018G099700, Potri.018G099800,
Potri.018G100100, Potri.018G102500, Potri.018G103300, Potri.018G103800, Potri.018G104300, Potri.018G104400, Potri.018G104500, Potri.018G104800, Potri.018G105100, Potri.018G105300, Potri.018G105600, Potri.018G105700, Potri.018G105900, Potri.018G106600, Potri.018G107500, Potri.018G108300, Potri.018G108800, Potri.018G110200, Potri.018G111700, Potri.018G111800, Potri.018G112200, Potri.018G112300, Potri.018G112500, Potri.018G113100, Potri.018G114100,
Potri.018G114300, Potri.018G114400, Potri.018G114500, Potri.018G114600, Potri.018G114900, Potri.018G115900, Potri.018G116500, Potri.018G117000, Potri.018G117200, Potri.018G119500, Potri.018G120000, Potri.018G120400, Potri.018G120500, Potri.018G120600, Potri.018G120900, Potri.018G121000, Potri.018G122700, Potri.018G122900, Potri.018G123700, Potri.018G124400, Potri.018G125200, Potri.018G125800, Potri.018G126300, Potri.018G126600, Potri.018G127100,
Potri.018G128400, Potri.018G128600, Potri.018G129100, Potri.018G129900, Potri.018G130100, Potri.018G131100, Potri.018G131500, Potri.018G131900, Potri.018G132000, Potri.018G132400, Potri.018G133600, Potri.018G133800, Potri.018G134700, Potri.018G134900, Potri.018G135500, Potri.018G137200, Potri.018G137600, Potri.018G137900, Potri.018G138300, Potri.018G138900, Potri.018G139200, Potri.018G140100, Potri.018G142800, Potri.018G143100, Potri.018G143600,
Potri.018G143800, Potri.018G144000, Potri.018G144300, Potri.018G145000, Potri.018G145100, Potri.018G145700, Potri.018G146000, Potri.018G147100, Potri.018G147200, Potri.018G147300, Potri.018G147800, Potri.018G147900, Potri.018G148400, Potri.018G148900, Potri.018G149100, Potri.018G149500, Potri.018G150200, Potri.018G151300, Potri.018G151400, Potri.018G151600, Potri.018G151900, Potri.018G152100, Potri.018G152400, Potri.018G152600, Potri.019G000100,
Potri.019G001400, Potri.019G001600, Potri.019G002300, Potri.019G002600, Potri.019G003200, Potri.019G003300, Potri.019G004000, Potri.019G005500, Potri.019G006100, Potri.019G006400, Potri.019G007400, Potri.019G008000, Potri.019G008500, Potri.019G009500, Potri.019G010000, Potri.019G010200, Potri.019G010300, Potri.019G011400, Potri.019G012400, Potri.019G012600, Potri.019G012700, Potri.019G012900, Potri.019G013000, Potri.019G013100, Potri.019G013900,
Potri.019G014300, Potri.019G014500, Potri.019G014800, Potri.019G015600, Potri.019G016000, Potri.019G016300, Potri.019G017000, Potri.019G017700, Potri.019G017900, Potri.019G018000, Potri.019G018800, Potri.019G019000, Potri.019G019200, Potri.019G020300, Potri.019G020700, Potri.019G021900, Potri.019G022000, Potri.019G022200, Potri.019G022400, Potri.019G022500, Potri.019G023000, Potri.019G024000, Potri.019G025600, Potri.019G026400, Potri.019G027200,
Potri.019G028700, Potri.019G028900, Potri.019G029100, Potri.019G029400, Potri.019G029600, Potri.019G029700, Potri.019G030000, Potri.019G031400, Potri.019G031500, Potri.019G032100, Potri.019G032300, Potri.019G032900, Potri.019G033500, Potri.019G034100, Potri.019G035200, Potri.019G035600, Potri.019G035700, Potri.019G036200, Potri.019G036600, Potri.019G037000, Potri.019G037400, Potri.019G037600, Potri.019G038000, Potri.019G038700, Potri.019G038900,
Potri.019G040500, Potri.019G040600, Potri.019G040900, Potri.019G041100, Potri.019G041300, Potri.019G042800, Potri.019G043900, Potri.019G044000, Potri.019G044500, Potri.019G044600, Potri.019G044800, Potri.019G047100, Potri.019G048100, Potri.019G048300, Potri.019G048700, Potri.019G048900, Potri.019G049100, Potri.019G049500, Potri.019G049900, Potri.019G050800, Potri.019G052100, Potri.019G052500, Potri.019G053200, Potri.019G053300, Potri.019G053800,
Potri.019G053900, Potri.019G054900, Potri.019G055700, Potri.019G058000, Potri.019G059200, Potri.019G060900, Potri.019G061200, Potri.019G062100, Potri.019G062300, Potri.019G063700, Potri.019G066700, Potri.019G066800, Potri.019G066900, Potri.019G067000, Potri.019G067600, Potri.019G068200, Potri.019G068500, Potri.019G068900, Potri.019G069500, Potri.019G069900, Potri.019G070300, Potri.019G070800, Potri.019G071000, Potri.019G071800, Potri.019G072800,
Potri.019G073000, Potri.019G073900, Potri.019G074900, Potri.019G075600, Potri.019G076000, Potri.019G076200, Potri.019G076500, Potri.019G076800, Potri.019G076900, Potri.019G077200, Potri.019G077400, Potri.019G079400, Potri.019G080300, Potri.019G081500, Potri.019G081600, Potri.019G081800, Potri.019G084000, Potri.019G084300, Potri.019G085100, Potri.019G085400, Potri.019G085800, Potri.019G086100, Potri.019G086300, Potri.019G087500, Potri.019G087900,
Potri.019G088000, Potri.019G088100, Potri.019G088200, Potri.019G088400, Potri.019G088700, Potri.019G088900, Potri.019G089100, Potri.019G089200, Potri.019G089300, Potri.019G089500, Potri.019G089700, Potri.019G090300, Potri.019G091300, Potri.019G091900, Potri.019G092700, Potri.019G093100, Potri.019G093300, Potri.019G094400, Potri.019G094500, Potri.019G095100, Potri.019G095900, Potri.019G097800, Potri.019G098400, Potri.019G098500, Potri.019G099300,
Potri.019G099500, Potri.019G099800, Potri.019G103100, Potri.019G105200, Potri.019G105300, Potri.019G106000, Potri.019G106400, Potri.019G107700, Potri.019G108200, Potri.019G108300, Potri.019G108800, Potri.019G109200, Potri.019G109600, Potri.019G110600, Potri.019G110800, Potri.019G111300, Potri.019G111700, Potri.019G112200, Potri.019G112500, Potri.019G112600, Potri.019G114100, Potri.019G114300, Potri.019G114800, Potri.019G115900, Potri.019G116700,
Potri.019G118200, Potri.019G118300, Potri.019G119100, Potri.019G119200, Potri.019G119800, Potri.019G121400, Potri.019G123300, Potri.019G124100, Potri.019G125300, Potri.019G125600, Potri.019G127000, Potri.019G127200, Potri.019G127300, Potri.019G127700, Potri.019G127800, Potri.019G128900, Potri.019G129000, Potri.019G129200, Potri.019G129300, Potri.019G129400, Potri.019G129600, Potri.019G129700, Potri.019G129900, Potri.019G130000, Potri.019G130300,
Potri.019G130400, Potri.019G130600, Potri.019G130700, Potri.019G131300, Potri.019G131500, Potri.019G132200, Potri.019G132300, Potri.019G132900, Potri.019G133100, Potri.019G133200, Potri.019G133400, Potri.019G133500, Potri.019G134000, Potri.T000600, Potri.T001200, Potri.T001900, Potri.T002600, Potri.T003200, Potri.T003400, Potri.T003500, Potri.T003600, Potri.T003700, Potri.T004700, Potri.T004900, Potri.T005100,
Potri.T005200, Potri.T005500, Potri.T005600, Potri.T007000, Potri.T007900, Potri.T009200, Potri.T009300, Potri.T010500, Potri.T012700, Potri.T013000, Potri.T013200, Potri.T014500, Potri.T015200, Potri.T015600, Potri.T015700, Potri.T018200, Potri.T020800, Potri.T022800, Potri.T023900, Potri.T024000, Potri.T024100, Potri.T024300, Potri.T024500, Potri.T024700, Potri.T025700,
Potri.T025800, Potri.T026200, Potri.T026400, Potri.T026700, Potri.T026800, Potri.T027800, Potri.T028100, Potri.T028300, Potri.T028500, Potri.T028800, Potri.T029200, Potri.T030200, Potri.T030300, Potri.T030500, Potri.T031800, Potri.T034100, Potri.T034400, Potri.T034600, Potri.T035500, Potri.T035900, Potri.T036000, Potri.T036600, Potri.T037000, Potri.T037200, Potri.T038400,
Potri.T039400, Potri.T039500, Potri.T039900, Potri.T042100, Potri.T042200, Potri.T042500, Potri.T043500, Potri.T045100, Potri.T045900, Potri.T046000, Potri.T046600, Potri.T046700, Potri.T047500, Potri.T047600, Potri.T048700, Potri.T050000, Potri.T050200, Potri.T050400, Potri.T051200, Potri.T052200, Potri.T052300, Potri.T052500, Potri.T052600, Potri.T053100, Potri.T053200,
Potri.T053600, Potri.T053800, Potri.T055500, Potri.T057300, Potri.T057500, Potri.T058000, Potri.T058500, Potri.T058900, Potri.T059200, Potri.T060000, Potri.T061000, Potri.T061100, Potri.T061200, Potri.T061500, Potri.T063300, Potri.T063700, Potri.T064500, Potri.T065900, Potri.T066100, Potri.T066900, Potri.T067100, Potri.T067400, Potri.T067600, Potri.T068000, Potri.T068100,
Potri.T068300, Potri.T068400, Potri.T068700, Potri.T069600, Potri.T069700, Potri.T071200, Potri.T072200, Potri.T072600, Potri.T073400, Potri.T073700, Potri.T074400, Potri.T074800, Potri.T075100, Potri.T075500, Potri.T076900, Potri.T077100, Potri.T079600, Potri.T081300, Potri.T081700, Potri.T082400, Potri.T083300, Potri.T085000, Potri.T085800, Potri.T087000, Potri.T087200,
Potri.T087300, Potri.T087700, Potri.T088200, Potri.T088300, Potri.T088900, Potri.T090700, Potri.T090900, Potri.T091000, Potri.T091200, Potri.T091700, Potri.T092600, Potri.T093000, Potri.T093200, Potri.T094300, Potri.T094400, Potri.T094600, Potri.T094900, Potri.T096000, Potri.T096100, Potri.T097800, Potri.T097900, Potri.T099000, Potri.T100800, Potri.T100900, Potri.T101000,
Potri.T101400, Potri.T101600, Potri.T101700, Potri.T102200, Potri.T104000, Potri.T104200, Potri.T104500, Potri.T104900, Potri.T106700, Potri.T107100, Potri.T107600, Potri.T107900, Potri.T108100, Potri.T109500, Potri.T110600, Potri.T111100, Potri.T112300, Potri.T112500, Potri.T113400, Potri.T113900, Potri.T114800, Potri.T115400, Potri.T116000, Potri.T116100, Potri.T117000,
Potri.T117800, Potri.T118000, Potri.T118100, Potri.T118200, Potri.T118300, Potri.T118600, Potri.T119100, Potri.T119500, Potri.T119600, Potri.T119700, Potri.T119900, Potri.T120600, Potri.T120900, Potri.T121300, Potri.T122200, Potri.T122600, Potri.T122800, Potri.T124000, Potri.T124900, Potri.T125100, Potri.T125200, Potri.T125500, Potri.T127700, Potri.T128500, Potri.T129000,
Potri.T129400, Potri.T131200, Potri.T132000, Potri.T132100, Potri.T132600, Potri.T133700, Potri.T135000, Potri.T135700, Potri.T136300, Potri.T137500, Potri.T137700, Potri.T138500, Potri.T139000, Potri.T139600, Potri.T141300, Potri.T141400, Potri.T142900, Potri.T145200, Potri.T145300, Potri.T145800, Potri.T145900, Potri.T146200, Potri.T147200, Potri.T147300, Potri.T147700,
Potri.T149200, Potri.T149300, Potri.T149700, Potri.T150300, Potri.T150400, Potri.T150600, Potri.T150900, Potri.T151700, Potri.T152300, Potri.T152800, Potri.T153400, Potri.T154200, Potri.T154300, Potri.T155200, Potri.T156300, Potri.T157600, Potri.T157700, Potri.T158700, Potri.T159900, Potri.T160300, Potri.T160600, Potri.T161100, Potri.T161900, Potri.T164500, Potri.T164800,
Potri.T164900, Potri.T165600, Potri.T165700, Potri.T165800, Potri.T166400, Potri.T166500, Potri.T166700, Potri.T167700, Potri.T167900, Potri.T168100, Potri.T168500, Potri.T169100, Potri.T169200, Potri.T169300, Potri.T170000, Potri.T170200, Potri.T171200, Potri.T172100, Potri.T172200, Potri.T173300, Potri.T173700, Potri.T174300, Potri.T174700, Potri.T175000, Potri.T175100,
Potri.T175600, Potri.T176000, Potri.T176100, Potri.T176500, Potri.T178500, Potri.T178900, Potri.T179100, Potri.T180200, Potri.T180800, Potri.T181200, Potri.T181400, Potri.T181600, Potri.T182000, Potri.T182100

Regulon: Potri.019G081100 targets
